Alginate biosynthesis in Pigmentiphaga humi

Class: Glycan biosynthesis. Proteins placed by automatic annotation (unreviewed entries).

Other members. Genes: PIGHUM_02760 (A0A3P4B311), algX (PIGHUM_02762, A0A3P4B580)
